Threonine biosynthesis in Aciduliprofundum boonei T469

Genome GCF_000025665.1 (Thermoplasmatota); 1 of 3 orthologous groups present.

- ThrC, Threonine synthase (COG0498; EC 4.2.3.1): ABOO_RS03180 (WP_008082473.1, 373 aa)
Not found in this genome: ThrB (COG0083), SrkA (COG2334)
